Bacterial chemotaxis - Shewanella psychropiezotolerans
KEGG pathway spsh02030
Organism: Shewanella psychropiezotolerans (Prokaryotes > Bacteria > other Gammaproteobacteria > Shewanella)
The steps and any description are KEGG's general ones. This genome's genes are matched to them by orthology.
Only part of this genome's gene assignments is listed here.
Class: Cellular Processes > Cell motility

[Interactions and regulation (reference wiring, genes placed by orthology)]
  FM037_00995 [cheA]/FM037_09845 [cheA] activates cheY group (cheY, FM037_01000 [cheY], FM037_02085 [cheY], FM037_08915 [cheY], FM037_09070 [cheY]), FM037_00975 [cheB]/FM037_09850 [cheB]/FM037_16135 [cheB] and FM037_09625 [cheV] group (FM037_09625 [cheV], FM037_10400 [cheV], FM037_11105 [cheV], FM037_17020 [cheV], FM037_25730 [cheV]) by phosphorylation.
  FM037_00975 [cheB]/FM037_09850 [cheB]/FM037_16135 [cheB] activates and inhibits FM037_00985 [mcp] group (FM037_00985 [mcp], FM037_01115 [mcp], FM037_04240 [mcp], FM037_05950 [mcp], FM037_06120 [mcp], FM037_06280 [mcp], FM037_06750 [mcp], FM037_09410 [mcp], FM037_11550 [mcp], FM037_12570 [mcp], FM037_13360 [mcp], FM037_16280 [mcp], FM037_17180 [mcp], FM037_18375 [mcp], FM037_18685 [mcp], FM037_20965 [mcp], FM037_22785 [mcp], FM037_22985 [mcp], FM037_23045 [mcp], FM037_23955 [mcp], FM037_27315 [mcp], FM037_27935 [mcp]) and FM037_03575 [aer]/FM037_07050 [aer] by demethylation.
  FM037_03575 [aer]/FM037_07050 [aer] activates the complex of FM037_00990 [cheW]/FM037_09865 [cheW]/FM037_09870 [cheW] + FM037_00995 [cheA]/FM037_09845 [cheA].
  FM037_00985 [mcp] group activates the complex of FM037_00990 [cheW]/FM037_09865 [cheW]/FM037_09870 [cheW] + FM037_00995 [cheA]/FM037_09845 [cheA].
  cheY group acts indirectly on the complex of fliN + fliM + fliG/FM037_00410 [fliG].
  The complex of fliN + fliM + fliG/FM037_00410 [fliG] acts indirectly on the complex of motA/pomA + FM037_00270 [motB]/FM037_20700 [motB].
  FM037_02130 [cheD] activates FM037_00985 [mcp] group and FM037_03575 [aer]/FM037_07050 [aer].
  FM037_00980 [cheR]/FM037_09630 [cheR]/FM037_16140 [cheR] activates and inhibits FM037_00985 [mcp] group and FM037_03575 [aer]/FM037_07050 [aer] by methylation.
  FM037_09840 [cheZ] inhibits cheY group by dephosphorylation.
  FM037_02905 [cheX] inhibits cheY group by dephosphorylation.
  fliN inhibits cheY group by dephosphorylation.

[Genes]
  FM037_00980: methyltransferase domain-containing protein [K00575; EC 2.1.1.80]
  FM037_09630: protein-glutamate O-methyltransferase CheR [K00575; EC 2.1.1.80]
  FM037_16140: protein-glutamate O-methyltransferase CheR [K00575; EC 2.1.1.80]
  FM037_00410: flagellar motor switch protein FliG [K02410]
  fliG (FM037_09750): flagellar motor switch protein FliG [K02410]
  fliM (FM037_09780): flagellar motor switch protein FliM [K02416]
  fliN (FM037_00440): flagellar motor switch protein FliN [K02417]
  fliN (FM037_09785): flagellar motor switch protein FliN [K02417]
  motA (FM037_00275): flagellar motor stator protein MotA [K02556]
  pomA (FM037_20705): flagellar motor protein PomA [K02556]
  FM037_00270: OmpA family protein [K02557]
  FM037_20700: OmpA family protein [K02557]
  FM037_00985: PAS domain-containing protein [K03406]
  FM037_01115: methyl-accepting chemotaxis protein [K03406]
  FM037_04240: methyl-accepting chemotaxis protein [K03406]
  FM037_05950: methyl-accepting chemotaxis protein [K03406]
  FM037_06120: methyl-accepting chemotaxis protein [K03406]
  FM037_06280: methyl-accepting chemotaxis protein [K03406]
  FM037_06750: methyl-accepting chemotaxis protein [K03406]
  FM037_09410: methyl-accepting chemotaxis protein [K03406]
  FM037_11550: HAMP domain-containing protein [K03406]
  FM037_12570: methyl-accepting chemotaxis protein [K03406]
  FM037_13360: methyl-accepting chemotaxis protein [K03406]
  FM037_16280: methyl-accepting chemotaxis protein [K03406]
  FM037_17180: methyl-accepting chemotaxis protein [K03406]
  FM037_18375: methyl-accepting chemotaxis protein [K03406]
  FM037_18685: methyl-accepting chemotaxis protein [K03406]
  FM037_20965: methyl-accepting chemotaxis protein [K03406]
  FM037_22785: HAMP domain-containing protein [K03406]
  FM037_22985: methyl-accepting chemotaxis protein [K03406]
  FM037_23045: methyl-accepting chemotaxis protein [K03406]
  FM037_23955: methyl-accepting chemotaxis protein [K03406]
  FM037_27315: HAMP domain-containing protein [K03406]
  FM037_27935: methyl-accepting chemotaxis protein [K03406]
  FM037_00995: chemotaxis protein CheA [K03407; EC 2.7.13.3]
  FM037_09845: chemotaxis protein CheA [K03407; EC 2.7.13.3]
  FM037_00990: purine-binding chemotaxis protein CheW [K03408]
  FM037_09865: chemotaxis protein CheW [K03408]
  FM037_09870: chemotaxis protein CheW [K03408]
  FM037_02905: chemotaxis protein CheX [K03409]
  FM037_02130: chemoreceptor glutamine deamidase CheD [K03411; EC 3.5.1.44]
  FM037_00975: chemotaxis response regulator protein-glutamate methylesterase [K03412; EC 3.1.1.61, 3.5.1.44]
  FM037_09850: chemotaxis response regulator protein-glutamate methylesterase [K03412; EC 3.1.1.61, 3.5.1.44]
  FM037_16135: chemotaxis protein CheB [K03412; EC 3.1.1.61, 3.5.1.44]
  FM037_01000: response regulator [K03413]
  FM037_02085: response regulator [K03413]
  FM037_08915: response regulator [K03413]
  FM037_09070: response regulator [K03413]
  cheY (FM037_09835): chemotaxis protein CheY [K03413]
  FM037_09840: protein phosphatase CheZ [K03414]
  FM037_09625: chemotaxis protein CheV [K03415]
  FM037_10400: chemotaxis protein CheV [K03415]
  FM037_11105: hypothetical protein [K03415]
  FM037_17020: chemotaxis protein CheV [K03415]
  FM037_25730: chemotaxis protein CheV [K03415]
  FM037_03575: methyl-accepting chemotaxis protein [K03776]
  FM037_07050: methyl-accepting chemotaxis protein [K03776]
